Organism: Homo sapiens

Components:
1. CCDC172 (Coiled-coil domain-containing protein 172, UniProt P0C7W6)
2. MIPOL1 (Mirror-image polydactyly gene 1 protein, UniProt Q8TD10)
3. LRRC39 (Leucine-rich repeat-containing protein 39, UniProt Q96DD0)
4. NINL (Ninein-like protein, UniProt Q9Y2I6)

hu.MAP: huMAP3_12889.1
Evidence: machine learning method evidence used in automatic assertion (ECO:0008004)

Complex: Predicted complex CCDC172-LRRC39-MIPOL1-NINL
Complex Portal accession: CPX-17558